# Solute transport > carrier-mediated transport > DMT superfamily > NST-TPT group > nucleotide sugar transporter (UAfT)

Organism: Chara braunii
Source: MapMan bin assignment (PLAZA 5.0)

Genes assigned to this bin (2):
- CBR_g30903
- CBR_g51221

Identifier: 24.2.1.1.10
Parent bin: Solute transport > carrier-mediated transport > DMT superfamily > NST-TPT group
